Glutamine biosynthesis in Sulfuritalea hydrogenivorans sk43H DSM 22779

Genome GCF_000828635.1 (Betaproteobacteria); 5 of 6 orthologous groups present.

- GlnA, Glutamine synthetase (COG0174; EC 6.3.1.2): SUTH_RS00250 (WP_041096173.1, 469 aa)
- GltB1, Glutamate synthase domain 1 (COG0067; EC 1.4.1.13): SUTH_RS02945 (WP_041096961.1, 1542 aa)
- GltB2, Glutamate synthase domain 2 (COG0069; EC 1.4.1.13): SUTH_RS02945 (WP_041096961.1, 1542 aa), SUTH_RS07720 (WP_041098339.1, 496 aa)
- GltB3, Glutamate synthase domain 3 (COG0070; EC 1.4.1.13): SUTH_RS02945 (WP_041096961.1, 1542 aa)
- GltD, NADPH-dependent glutamate synthase small chain (COG0493; EC 1.4.1.13): SUTH_RS02950 (WP_041096963.1, 487 aa), SUTH_RS07135 (WP_041098204.1, 658 aa), SUTH_RS07225 (WP_041098228.1, 440 aa), SUTH_RS08210 (WP_084207304.1, 854 aa), SUTH_RS14080 (WP_041100124.1, 595 aa), SUTH_RS14795 (WP_041100326.1, 540 aa)
Not found in this genome: GdhA (COG0334)
